N-acetylmuramate degradation in Pseudidiomarina piscicola

Class: Amino-sugar metabolism. Proteins placed by automatic annotation (unreviewed entries).

Member: N-acetylmuramic acid 6-phosphate etherase (EC 4.2.1.126). Genes: murQ (PSI9734_01169, A0A6S6WRD7)
  N-acetyl-D-muramate 6-phosphate + H2O = N-acetyl-D-glucosamine 6-phosphate + (R)-lactate [RHEA:26410]
